Pathway: Autophagy - animal - Aythya fuligula (tufted duck)
KEGG pathway aful04140
Organism: Aythya fuligula (tufted duck) (Eukaryotes > Animals > Birds > Anseriformes)
Projected from a reference pathway through KEGG orthologs, so not all of it need apply to this organism.
Class: Cellular Processes > Transport and catabolism

## Interactions and regulation (reference wiring, genes placed by orthology)
- The complex of IGF1R + INS activates IRS1/IRS2/IRS4.
- The complex of IGF1R + INS indirectly activates HRAS group (HRAS, KRAS, NRAS, MRAS, RRAS2).
- IRS1/IRS2/IRS4 activates PIK3CA group (PIK3CA, PIK3CB, PIK3CD, PIK3R2, PIK3R1, 116491758 [PIK3R1_2_3]).
- PIK3CA group activates Phosphatidylinositol-3,4,5-trisphosphate by phosphorylation.
- Phosphatidylinositol-3,4,5-trisphosphate activates PDPK1.
- PDPK1 activates AKT3/AKT1 by phosphorylation.
- AKT3/AKT1 inhibits the complex of TSC2 + TSC1 by phosphorylation.
- The complex of TSC2 + TSC1 inhibits RHEB.
- RHEB activates the complex of RPTOR + DEPTOR/116495920 [DEPTOR] + MTOR + MLST8.
- The complex of RPTOR + DEPTOR/116495920 [DEPTOR] + MTOR + MLST8 activates IGBP1 and RPS6KB1/RPS6KB2.
- The complex of RPTOR + DEPTOR/116495920 [DEPTOR] + MTOR + MLST8 inhibits ULK1/ULK2 and ATG13 by phosphorylation.
- RPS6KB1/RPS6KB2 indirectly inhibits IRS1/IRS2/IRS4.
- IGBP1 activates PPP2CB/PPP2CA.
- PPP2CB/PPP2CA inhibits ULK1/ULK2 by dephosphorylation.
- ULK1/ULK2 activates ATG2B, RB1CC1, ATG13, BECN1, AMBRA1 and SMCR8 by phosphorylation.
- ULK1/ULK2 activates ATG14.
- ULK1/ULK2 binds ATG101.
- ATG13 activates ATG9A/ATG9B, ATG14 and VMP1.
- ATG13 binds RB1CC1 and ATG101.
- RB1CC1 activates ATG16L1.
- VMP1 activates BECN1.
- BECN1 activates NRBF2 and PIK3C3.
- NRBF2 activates PIK3C3.
- PIK3C3 activates 1-Phosphatidyl-D-myo-inositol by phosphorylation.
- ATG14 activates NRBF2.
- ATG14 binds BECN1.
- ATG2B binds WIPI2/WIPI1/WDR45B.
- WIPI2/WIPI1/WDR45B activates ATG16L1.
- AMBRA1 activates BECN1 by phosphorylation.
- AMBRA1 activates TRAF6.
- TRAF6 activates ULK1/ULK2 by ubiquitination.
- HRAS group indirectly activates PDPK1.
- HRAS group activates RAF1.
- RAF1 activates MAP2K1/MAP2K2 by phosphorylation.
- MAP2K1/MAP2K2 activates MAPK1 by phosphorylation.
- MAPK1 activates the complex of TSC2 + TSC1 by phosphorylation.
- PTEN inhibits Phosphatidylinositol-3,4,5-trisphosphate by dephosphorylation.
- DEPTOR/116495920 [DEPTOR] inhibits MTOR.
- The complex of TBK1 + TANK activates SMCR8 by phosphorylation.
- The complex of C9orf72 + WDR41 + SMCR8 activates RAB8A/RAB39B/116498200 [RAB39B].
- RAB8A/RAB39B/116498200 [RAB39B] binds GDP.
- RAB8A/RAB39B/116498200 [RAB39B] binds GTP.
- RAB8A/RAB39B/116498200 [RAB39B] activates SQSTM1.
- RAB1A activates C9orf72.
- C9orf72 binds ULK1/ULK2, ATG13 and RB1CC1.
- HIF1A indirectly activates DDIT4 and BNIP3.
- BNIP3 inhibits RHEB and the complex of BCL2 + BCL2L1.
- The complex of BCL2 + BCL2L1 inhibits BECN1.
- DDIT4 activates the complex of TSC2 + TSC1.
- PRKCD activates MAPK10/MAPK9/MAPK8.
- MAPK10/MAPK9/MAPK8 inhibits the complex of BCL2 + BCL2L1 by phosphorylation.
- The complex of 116494597 [RRAGA_B] + RRAGD/RRAGC activates the complex of RPTOR + DEPTOR/116495920 [DEPTOR] + MTOR + MLST8.
- MLST8 binds MTOR.
- STK11 activates PRKAA2/PRKAA1 by phosphorylation.
- PRKAA2/PRKAA1 activates the complex of TSC2 + TSC1 by phosphorylation.
- PRKAA2/PRKAA1 inhibits RPTOR by phosphorylation.
- RPTOR binds MTOR.
- CAMKK2 activates PRKAA2/PRKAA1 by phosphorylation.
- MAP3K7 activates PRKAA2/PRKAA1 by phosphorylation.
- PRKACB inhibits PRKAA2/PRKAA1, ULK1/ULK2, ATG13 and GABARAPL2 group (GABARAPL2, GABARAPL1, MAP1LC3C, MAP1LC3B, MAP1LC3A, 116500058 [MAP1LC]) by phosphorylation.
- ITPR1 inhibits BECN1.
- TP53INP2 activates VMP1 and GABARAPL2 group.
- STX17 activates ATG14.
- SUPT20H activates ATG9A/ATG9B.
- SH3GLB1 activates UVRAG and ATG9A/ATG9B.
- UVRAG indirectly inhibits ATG14.
- UVRAG activates RUBCN and BECN1.
- RUBCN indirectly inhibits PIK3C3.
- ERN2/ERN1 indirectly activates MAPK10/MAPK9/MAPK8.
- EIF2AK3 phosphorylates EIF2S1.
- EIF2AK4 phosphorylates EIF2S1.
- DAPK2 group (DAPK2, DAPK3, DAPK1, 116499714 [DAPK]) activates BECN1 by phosphorylation.
- HMGB1 activates BECN1.
- PIK3R4 activates PIK3C3.
- MTMR3/MTMR4 inhibits 1-Phosphatidyl-1D-myo-inositol 3-phosphate by dephosphorylation.
- 1-Phosphatidyl-1D-myo-inositol 3-phosphate activates WIPI2/WIPI1/WDR45B and ZFYVE1.
- MTMR14 inhibits 1-Phosphatidyl-1D-myo-inositol 3-phosphate by dephosphorylation.
- ATG7 activates ATG12 and GABARAPL2 group.
- ATG12 binds ATG5.
- ATG10 activates ATG12.
- ATG16L1 binds the complex of ATG5 + ATG12.
- RAB33B activates ATG16L1.
- The complex of ATG12 + ATG5 + ATG16L1 activates ATG3.
- The complex of ATG12 + ATG5 + ATG16L1 indirectly activates GABARAPL2 group.
- ATG3 activates GABARAPL2 group.
- PRKCQ indirectly activates GABARAPL2 group.
- ATG4C/ATG4B/ATG4A activates GABARAPL2 group.
- CFLAR inhibits ATG3.
- Phosphatidylethanolamine binds GABARAPL2 group.
- GABARAPL2 group binds SQSTM1 group (SQSTM1, NBR1, OPTN, CALCOCO2, TAX1BP1, WDFY3).
- SQSTM1 group binds UBA52 group (UBA52, RPS27A, UBB, UBC).
- STX17 binds SNAP29.
- SNAP29 binds VAMP8.
- SNAP29 binds STX7.
- GABARAPL2 group binds EPG5, PLEKHM1, VPS11 group (VPS11, VPS18, VPS33A, VPS39, VPS41), BIRC6 and GORASP2/GORASP1.
- EPG5 binds RAB7A/RAB7B.
- GORASP2/GORASP1 binds LAMP1/LAMP2.
- VPS11 group binds RAB7A/RAB7B.
- PLEKHM1 binds RAB7A/RAB7B.

## Genes
- INS (116489355): insulin [K04526]
- IGF1R (116493472): insulin-like growth factor 1 receptor isoform X1 [K05087; EC 2.7.10.1]
- IRS1 (116492767): insulin receptor substrate 1 [K16172]
- IRS2 (116493009): insulin receptor substrate 2 isoform X1 [K07187]
- IRS4 (116494470): insulin receptor substrate 4 [K07187]
- PIK3CA (116492299): phosphatidylinositol 4,5-bisphosphate 3-kinase catalytic subunit alpha isoform [K00922; EC 2.7.1.153]
- PIK3CB (116492415): phosphatidylinositol 4,5-bisphosphate 3-kinase catalytic subunit beta isoform [K00922; EC 2.7.1.153]
- PIK3CD (116497623): phosphatidylinositol 4,5-bisphosphate 3-kinase catalytic subunit delta isoform [K00922; EC 2.7.1.153]
- PIK3R2 (116499089): phosphatidylinositol 3-kinase regulatory subunit beta [K02649]
- PIK3R1 (116501170): phosphatidylinositol 3-kinase regulatory subunit alpha isoform X1 [K02649]
- 116491758: phosphatidylinositol 3-kinase regulatory subunit gamma isoform X1 [K02649]
- PDPK1 (116495306): 3-phosphoinositide-dependent protein kinase 1 isoform X1 [K06276; EC 2.7.11.1]
- AKT3 (116488009): RAC-gamma serine/threonine-protein kinase [K04456; EC 2.7.11.1]
- AKT1 (116489712): RAC-alpha serine/threonine-protein kinase [K04456; EC 2.7.11.1]
- PTEN (116491269): LOW QUALITY PROTEIN: phosphatidylinositol 3,4,5-trisphosphate 3-phosphatase and dual-specificity protein phosphatase PTEN [K01110; EC 3.1.3.16, 3.1.3.48, 3.1.3.67]
- HRAS (116490064): GTPase HRas [K02833]
- KRAS (116486326): LOW QUALITY PROTEIN: GTPase KRas [K07827]
- NRAS (116498924): GTPase NRas [K07828]
- MRAS (116490883): ras-related protein M-Ras [K07831]
- RRAS2 (116490108): ras-related protein R-Ras2 [K07830]
- RAF1 (116493064): RAF proto-oncogene serine/threonine-protein kinase isoform X1 [K04366; EC 2.7.11.1]
- MAP2K1 (116493377): dual specificity mitogen-activated protein kinase kinase 1 isoform X1 [K04368; EC 2.7.12.2]
- MAP2K2 (116499043): dual specificity mitogen-activated protein kinase kinase 2 [K04369; EC 2.7.12.2]
- MAPK1 (116496022): mitogen-activated protein kinase 1 [K04371; EC 2.7.11.24]
- HIF1A (116490260): hypoxia-inducible factor 1-alpha [K08268]
- DDIT4 (116491436): DNA damage-inducible transcript 4 protein [K08270]
- TSC2 (116495290): tuberin isoform X1 [K07207]
- TSC1 (116496812): hamartin isoform X1 [K07206]
- BNIP3 (116491532): BCL2/adenovirus E1B 19 kDa protein-interacting protein 3 [K15464]
- RHEB (116485713): GTP-binding protein Rheb [K07208]
- RPTOR (116496412): regulatory-associated protein of mTOR isoform X1 [K07204]
- DEPTOR (116486816): DEP domain-containing mTOR-interacting protein [K20402]
- 116495920: DEP domain-containing mTOR-interacting protein-like [K20402]
- MTOR (116497530): serine/threonine-protein kinase mTOR [K07203; EC 2.7.11.1]
- MLST8 (116495478): target of rapamycin complex subunit LST8 [K08266]
- RPS6KB1 (116497200): ribosomal protein S6 kinase beta-1 [K04688; EC 2.7.11.1]
- RPS6KB2 (116489771): ribosomal protein S6 kinase beta-2 [K04688; EC 2.7.11.1]
- IGBP1 (116494602): immunoglobulin-binding protein 1 isoform X1 [K17606]
- PPP2CB (116488752): serine/threonine-protein phosphatase 2A catalytic subunit beta isoform [K04382; EC 3.1.3.16]
- PPP2CA (116494731): serine/threonine-protein phosphatase 2A catalytic subunit alpha isoform [K04382; EC 3.1.3.16]
- ULK1 (116496026): serine/threonine-protein kinase ULK1 isoform X1 [K21357; EC 2.7.11.1]
- ULK2 (116497130): serine/threonine-protein kinase ULK2 [K08269; EC 2.7.11.1]
- ATG13 (116489650): autophagy-related protein 13 isoform X1 [K08331]
- ATG101 (116499971): autophagy-related protein 101 [K19730]
- RB1CC1 (116485449): RB1-inducible coiled-coil protein 1 isoform X1 [K17589]
- ATG2B (116490385): autophagy-related protein 2 homolog B [K17906]
- WIPI2 (116495069): WD repeat domain phosphoinositide-interacting protein 2 isoform X1 [K17908]
- WIPI1 (116496410): WD repeat domain phosphoinositide-interacting protein 1 [K17908]
- WDR45B (116496495): WD repeat domain phosphoinositide-interacting protein 3 isoform X1 [K22991]
- ATG9A (116490935): autophagy-related protein 9A [K17907]
- ATG9B (116486420): autophagy-related protein 9B [K17907]
- SUPT20H (116488685): transcription factor SPT20 homolog isoform X1 [K21245]
- SMCR8 (116495429): guanine nucleotide exchange protein SMCR8 [K23611]
- WDR41 (116501195): WD repeat-containing protein 41 [K23610]
- C9orf72 (116500776): guanine nucleotide exchange C9orf72 homolog isoform X1 [K23609]
- RAB8A (116499098): ras-related protein Rab-8A [K07901]
- 116498200: ras-related protein Rab-39A-like [K07925]
- RAB39B (116494312): ras-related protein Rab-39B [K07925]
- SQSTM1 (116495008): sequestosome-1 isoform X1 [K14381]
- TBK1 (116501853): serine/threonine-protein kinase TBK1 [K05410; EC 2.7.11.10]
- TANK (116490900): TRAF family member-associated NF-kappa-B activator [K12650]
- RAB1A (116487388): ras-related protein Rab-1A [K07874]
- 116494597: ras-related GTP-binding protein A [K16185]
- RRAGD (116487223): ras-related GTP-binding protein D [K16186]
- RRAGC (116498095): ras-related GTP-binding protein C [K16186]
- STK11 (116498971): serine/threonine-protein kinase STK11 [K07298; EC 2.7.11.1]
- PRKAA2 (116492219): 5'-AMP-activated protein kinase catalytic subunit alpha-2 [K07198; EC 2.7.11.31]
- PRKAA1 (116500605): 5'-AMP-activated protein kinase catalytic subunit alpha-1 [K07198; EC 2.7.11.31]
- PRKACB (116491750): cAMP-dependent protein kinase catalytic subunit beta isoform X1 [K04345; EC 2.7.11.11]
- PRKCD (116492904): protein kinase C delta type [K06068; EC 2.7.11.13]
- MAPK10 (116489162): mitogen-activated protein kinase 10 isoform X1 [K04440; EC 2.7.11.24]
- MAPK9 (116495022): mitogen-activated protein kinase 9 isoform X1 [K04440; EC 2.7.11.24]
- MAPK8 (116491194): mitogen-activated protein kinase 8 isoform X1 [K04440; EC 2.7.11.24]
- BCL2 (116486210): apoptosis regulator Bcl-2 [K02161]
- BCL2L1 (116495873): bcl-2-like protein 1 [K04570]
- BECN1 (116498390): beclin-1 [K08334]
- NRBF2 (116491579): nuclear receptor-binding factor 2 [K21246]
- PIK3R4 (116486029): phosphoinositide 3-kinase regulatory subunit 4 [K08333; EC 2.7.11.1]
- PIK3C3 (116500639): phosphatidylinositol 3-kinase catalytic subunit type 3 isoform X1 [K00914; EC 2.7.1.137]
- ATG14 (116490261): beclin 1-associated autophagy-related key regulator [K17889]
- AMBRA1 (116490044): activating molecule in BECN1-regulated autophagy protein 1 isoform X1 [K17985]
- TRAF6 (116489674): TNF receptor-associated factor 6 [K03175; EC 2.3.2.27]
- TP53INP2 (116495727): tumor protein p53-inducible nuclear protein 2 isoform X1 [K21247]
- VMP1 (116497140): vacuole membrane protein 1 [K21248]
- STX17 (116485427): syntaxin-17 [K08491]
- UVRAG (116491933): UV radiation resistance-associated gene protein [K21249]
- SH3GLB1 (116492010): endophilin-B1 isoform X1 [K11248]
- RUBCN (116492781): run domain Beclin-1-interacting and cysteine-rich domain-containing protein isoform X1 [K19330]
- CAMKK2 (116495973): calcium/calmodulin-dependent protein kinase kinase 2 isoform X1 [K07359; EC 2.7.11.17]
- MAP3K7 (116487158): mitogen-activated protein kinase kinase kinase 7 isoform X1 [K04427; EC 2.7.11.25]
- ERN2 (116495313): serine/threonine-protein kinase/endoribonuclease IRE2 [K08852; EC 2.7.11.1, 3.1.26.-]
- ERN1 (116496511): serine/threonine-protein kinase/endoribonuclease IRE1 isoform X1 [K08852; EC 2.7.11.1, 3.1.26.-]
- ITPR1 (116492888): LOW QUALITY PROTEIN: inositol 1,4,5-trisphosphate receptor type 1 [K04958]
- DAPK2 (116493616): death-associated protein kinase 2 isoform X1 [K08803; EC 2.7.11.1]
- DAPK3 (116499101): death-associated protein kinase 3 [K08803; EC 2.7.11.1]
- 116499714: death-associated protein kinase 2-like [K08803; EC 2.7.11.1]
- DAPK1 (116500608): death-associated protein kinase 1 [K08803; EC 2.7.11.1]
- HMGB1 (116500877): high mobility group protein B1 [K10802]
- EIF2AK3 (116488776): eukaryotic translation initiation factor 2-alpha kinase 3 [K08860; EC 2.7.11.1]
- EIF2AK4 (116490380): eIF-2-alpha kinase GCN2 [K16196; EC 2.7.11.1]
- EIF2S1 (116489920): eukaryotic translation initiation factor 2 subunit 1 [K03237]
- MTMR3 (116496001): myotubularin-related protein 3 isoform X1 [K18082; EC 3.1.3.48, 3.1.3.64, 3.1.3.95]
- MTMR4 (116497119): myotubularin-related protein 4 isoform X1 [K18082; EC 3.1.3.48, 3.1.3.64, 3.1.3.95]
- MTMR14 (116493219): myotubularin-related protein 14 [K18086; EC 3.1.3.64, 3.1.3.95]
- ZFYVE1 (116489774): zinc finger FYVE domain-containing protein 1 [K17603]
- ATG12 (116501200): ubiquitin-like protein ATG12 [K08336]
- ATG5 (116487612): autophagy protein 5 [K08339]
- ATG16L1 (116492371): autophagy-related protein 16-1 isoform X1 [K17890]
- ATG7 (116493198): ubiquitin-like modifier-activating enzyme ATG7 isoform X1 [K08337]
- ATG10 (116501028): ubiquitin-like-conjugating enzyme ATG10 isoform X1 [K17888]
- ATG3 (116502175): ubiquitin-like-conjugating enzyme ATG3 [K08343]
- CFLAR (116490546): CASP8 and FADD-like apoptosis regulator isoform X1 [K04724]
- RAB33B (116488748): ras-related protein Rab-33B [K07920]
- PRKCQ (116495169): protein kinase C theta type isoform X1 [K18052; EC 2.7.11.13]
- GABARAPL2 (116493823): gamma-aminobutyric acid receptor-associated protein-like 2 [K08341]
- GABARAPL1 (116489669): gamma-aminobutyric acid receptor-associated protein-like 1 [K08341]
- MAP1LC3C (116487947): microtubule-associated proteins 1A/1B light chain 3C [K10435]
- MAP1LC3B (116493961): microtubule-associated proteins 1A/1B light chain 3B [K10435]
- MAP1LC3A (116495769): microtubule-associated proteins 1A/1B light chain 3A [K10435]
- 116500058: microtubule-associated proteins 1A/1B light chain 3C-like [K10435]
- ATG4C (116492062): cysteine protease ATG4C [K08342; EC 3.4.22.-]
- ATG4B (116492590): cysteine protease ATG4B [K08342; EC 3.4.22.-]
- ATG4A (116494406): cysteine protease ATG4A isoform X1 [K08342; EC 3.4.22.-]
- NBR1 (116498410): next to BRCA1 gene 1 protein [K17987]
- OPTN (116495634): optineurin [K19946]
- CALCOCO2 (116498433): calcium-binding and coiled-coil domain-containing protein 2 [K21348]
- TAX1BP1 (116485773): tax1-binding protein 1 isoform X1 [K21347]
- WDFY3 (116488701): WD repeat and FYVE domain-containing protein 3 isoform X1 [K22262]
- UBA52 (116499053): ubiquitin-60S ribosomal protein L40 [K02927]
- RPS27A (116487820): ubiquitin-40S ribosomal protein S27a [K02977]
- UBB (116496159): polyubiquitin-B [K08770]
- UBC (116497163): polyubiquitin-C [K08770]
- SNAP29 (116496000): synaptosomal-associated protein 29 [K08509]
- VAMP8 (116499470): vesicle-associated membrane protein 8 [K08512]
- STX7 (116487734): syntaxin-7 [K08488]
- EPG5 (116500852): ectopic P granules protein 5 homolog [K23883]
- PLEKHM1 (116498608): pleckstrin homology domain-containing family M member 1 [K23282]
- VPS11 (116497911): vacuolar protein sorting-associated protein 11 homolog [K20179]
- VPS18 (116489937): vacuolar protein sorting-associated protein 18 homolog [K20181]
- VPS33A (116496035): vacuolar protein sorting-associated protein 33A [K20182]
- VPS39 (116489962): vam6/Vps39-like protein isoform X1 [K20183]
- VPS41 (116485549): vacuolar protein sorting-associated protein 41 homolog [K20184]
- BIRC6 (116487556): baculoviral IAP repeat-containing protein 6 [K10586; EC 2.3.2.23]
- GORASP2 (116490829): Golgi reassembly-stacking protein 2 [K26797]
- GORASP1 (116486192): Golgi reassembly-stacking protein 1 [K26797]
- RAB7A (116493034): ras-related protein Rab-7a [K07897; EC 3.6.5.2]
- RAB7B (116498814): ras-related protein Rab-7b isoform X1 [K07898]
- LAMP1 (116497827): lysosome-associated membrane glycoprotein 1 [K06528]
- LAMP2 (116494250): LOW QUALITY PROTEIN: lysosome-associated membrane glycoprotein 2 [K06528]
- CTSD (116490101): cathepsin D [K01379; EC 3.4.23.5]
- 116499015: cathepsin L1-like [K01365; EC 3.4.22.15]
- CTSL (116500837): cathepsin L1 [K01365; EC 3.4.22.15]
- CTSB (116487732): cathepsin B [K01363; EC 3.4.22.1]
